EMBL GEMs Couchioplanes caeruleus subsp caeruleus DSM 43634: Polyprenyl Metabolism
Organism: Couchioplanes caeruleus subsp caeruleus DSM 43634
4 reactions and 1 gene.
The model file names no subsystems; reactions are grouped by the subsystem or pathway that their identifiers have in BiGG, VMH, KEGG or MetaCyc, so a group may be only a fragment of its pathway.

- Farnesyl diphosphate + 7 Isopentenyl diphosphate => 7 Diphosphate + (E,E,E,E,E,E,E,Z,Z) Decaprenyl diphosphate in the cytosol. DCPDPS, no gene assigned.
- Isopentenyl diphosphate + (E,E,E,E,E,E,E,Z,Z) Decaprenyl diphosphate => Diphosphate + Undecaprenyl diphosphate in the cytosol. UDPDPS2, encoded by WP_071807583.1.
- Farnesyl diphosphate + 7 Isopentenyl diphosphate => 7 Diphosphate + All trans Decaprenyl diphosphate in the cytosol. Decaprenyl synthase (EC 2.5.1.91), no gene assigned.
- Isopentenyl diphosphate + All trans Decaprenyl diphosphate => Diphosphate + Undecaprenyl diphosphate in the cytosol. Undecaprenyl-diphosphate synthase, encoded by WP_071807583.1.